A KEGG organism pathway
Organism: Hydrogenophaga crocea (Prokaryotes > Bacteria > Betaproteobacteria > Hydrogenophaga)
Projected from a reference pathway through KEGG orthologs, so not all of it need apply to this organism.

Reaction sequence 1:
(1) D-Glucose 1-phosphate => dTDP-glucose. dTTP + D-Glucose 1-phosphate <=> Diphosphate + dTDP-glucose (R02328, EC 2.7.7.24). Catalysed by glucose-1-phosphate thymidylyltransferase: rfbA (G9Q37_18425).
(2) dTDP-glucose => dTDP-4-oxo-6-deoxy-D-glucose. dTDP-glucose <=> dTDP-4-oxo-6-deoxy-D-glucose + H2O (R06513, EC 4.2.1.46). Catalysed by dTDP-glucose 4,6-dehydratase: rfbB (G9Q37_18435).
(3) dTDP-4-oxo-6-deoxy-D-glucose <=> dTDP-4-dehydro-beta-L-rhamnose (R06514, EC 5.1.3.13). Catalysed by dTDP-4-dehydrorhamnose 3,5-epimerase: rfbC (G9Q37_18420).
(4) dTDP-4-dehydro-beta-L-rhamnose => dTDP-L-rhamnose. dTDP-L-rhamnose + NADP+ <=> dTDP-4-dehydro-beta-L-rhamnose + NADPH + H+ (R02777, EC 1.1.1.133). Catalysed by dTDP-4-dehydrorhamnose reductase: rfbD (G9Q37_18430).

Further reactions:
* 1D-myo-Inositol 3-phosphate => myo-Inositol. 1D-myo-Inositol 3-phosphate + H2O <=> myo-Inositol + Orthophosphate (R01187, EC 3.1.3.25). Catalysed by myo-inositol-1(or 4)-monophosphatase: G9Q37_02995.
* D-Glucose => D-Glucose 6-phosphate. ATP + D-Glucose <=> ADP + D-Glucose 6-phosphate (R00299, EC 2.7.1.2). Catalysed by glucokinase: glk (G9Q37_19555).

The pathway described above: Streptomycin biosynthesis - Hydrogenophaga crocea
KEGG pathway hcz00521
Class: Metabolism > Biosynthesis of other secondary metabolites

Modules complete in this genome:
* dTDP-L-Rha biosynthesis, Glc-1P => dTDP-L-Rha (M00793)
